Organism: Salvia bowleyana
Source: MapMan bin assignment (PLAZA 5.0)

Ornithine (9):
SalBow3G0454, SalBow3G1434, SalBow3G1595, SalBow4G0329, SalBow5G3758, SalBow5G4243, SalBow6G1621, SalBow6G3878, SalBow6G6581

Arginine (7):
SalBow2G0412, SalBow5G2472, SalBow5G4447, SalBow6G2182, SalBow6G4004, SalBow8G0776, SalBow8G0833

Gamma-aminobutyrate (4):
SalBow5G0202, SalBow8G1179, SalBow3G2844, SalBow5G2803

Proline (2):
SalBow8G2423, SalBow6G3161

MapMan bin: Amino acid metabolism > biosynthesis > glutamate family > glutamate-derived amino acids
Identifier: 4.1.1.1
Parent bin: Amino acid metabolism > biosynthesis > glutamate family
Child terms with annotated genes: Amino acid metabolism > biosynthesis > glutamate family > glutamate-derived amino acids > ornithine (9); Amino acid metabolism > biosynthesis > glutamate family > glutamate-derived amino acids > arginine (7); Amino acid metabolism > biosynthesis > glutamate family > glutamate-derived amino acids > gamma-aminobutyrate (GABA) (4); Amino acid metabolism > biosynthesis > glutamate family > glutamate-derived amino acids > proline (2)
